L-isoleucine biosynthesis in Pseudolactococcus insecticola

Class: Amino-acid biosynthesis. Proteins placed by automatic annotation (unreviewed entries).

Sub-pathway: 2-oxobutanoate from L-threonine
Step 1 of 1: threonine ammonia-lyase (EC 4.3.1.19). Genes: ilvA (Hs20B_15720, A0A6A0B9Y9)
  L-threonine = 2-oxobutanoate + NH4(+) [RHEA:22108]

Sub-pathway: L-isoleucine from 2-oxobutanoate
Step 1 of 4: acetolactate synthase (EC 2.2.1.6). Genes: ilvH (Hs20B_15700, A0A6A0B7C9), alsS (Hs20B_15690, A0A6A0B9N8)
  2 pyruvate + H(+) = (2S)-2-acetolactate + CO2 [RHEA:25249]
Step 2 of 4: ketol-acid reductoisomerase (NADP(+)) (EC 1.1.1.86); ketol-acid reductoisomerase [NAD(P)(+)] (EC 1.1.1.383). Genes: ilvC (Hs20B_15710, A0A6A0B974)
  (2R)-2,3-dihydroxy-3-methylbutanoate + NADP(+) = (2S)-2-acetolactate + NADPH + H(+) [RHEA:22068]
  (2R,3R)-2,3-dihydroxy-3-methylpentanoate + NADP(+) = (S)-2-ethyl-2-hydroxy-3-oxobutanoate + NADPH + H(+) [RHEA:13493]
Step 3 of 4: dihydroxy-acid dehydratase (EC 4.2.1.9). Genes: ilvD (Hs20B_15670, A0A6A0B6W5)
  (2R,3R)-2,3-dihydroxy-3-methylpentanoate = (S)-3-methyl-2-oxopentanoate + H2O [RHEA:27694]
  (2R)-2,3-dihydroxy-3-methylbutanoate = 3-methyl-2-oxobutanoate + H2O [RHEA:24809]
Step 4 of 4: branched-chain-amino-acid transaminase (EC 2.6.1.42). Genes: ilvE (Hs20B_04170, A0A6A0B3U9)
  L-valine + 2-oxoglutarate = 3-methyl-2-oxobutanoate + L-glutamate [RHEA:24813]
  L-leucine + 2-oxoglutarate = 4-methyl-2-oxopentanoate + L-glutamate [RHEA:18321]
  L-isoleucine + 2-oxoglutarate = (S)-3-methyl-2-oxopentanoate + L-glutamate [RHEA:24801]
